Fatty acid biosynthesis in Roseobacter sp. SK209-2-6
Subsystem of E_coli_KTE31_388739.3_r30_removed (MGXlab/DNNGIOR), a genome-scale metabolic model of Roseobacter sp. SK209-2-6. It holds 31 reactions and 23 genes.
The model file names no subsystems; reactions are grouped by the subsystem or pathway that their identifiers have in BiGG, VMH, KEGG or MetaCyc, so a group may be only a fragment of its pathway.

reaction | equation | compartment | EC | gene rule | PMID
(3R)-3-Hydroxybutanoyl-[acyl-carrier-protein] hydro-lyase | (R)-3-Hydroxyoctanoyl-[acyl-carrier protein] <-> (2E)-Octenoyl-[acp] + H2O | cytosol | 2.3.1.85, 2.3.1.86, 4.2.1.58 | fig|388739.3.peg.804 or fig|388739.3.peg.129 | -
Octanoyl-[acyl-carrier protein]:malonyl-CoA C-acyltransferase(decarboxylating, oxoacyl- and enoyl-reducing) | NADH + H+ + (2E)-Octenoyl-[acp] -> Octanoyl-ACP + NAD | cytosol | 1.3.1.9, 2.3.1.86 | fig|388739.3.peg.122 or fig|388739.3.peg.1049 | -
Octanoyl-[acyl-carrier protein]:malonyl-[acyl-carrier-protein] C-acyltransferase (decarboxylating) | Octanoyl-ACP + Malonyl-acyl-carrierprotein- -> CO2 + 3-oxodecanoyl-acp + ACP | cytosol | 2.3.1.179, 2.3.1.180, 2.3.1.41 | fig|388739.3.peg.126 or fig|388739.3.peg.2482 | -
(3R)-3-Hydroxydecanoyl-[acyl-carrier-protein]:NADP+ oxidoreductase | (R)-3-Hydroxydecanoyl-[acyl-carrier protein] + NADP <-> 3-oxodecanoyl-acp + NADPH + H+ | cytosol | 1.1.1.100, 2.3.1.85, 2.3.1.86 | fig|388739.3.peg.2033 or fig|388739.3.peg.2485 | -
[Acyl-carrier-protein] acetyltransferase | hexadecanoyl-acp + CoA + H+ <-> Palmitoyl-CoA + ACP | cytosol | - | fig|388739.3.peg.2486 or fig|388739.3.peg.1794 | -
Malonyl-CoA:[acyl-carrier-protein] S-malonyltransferase | H+ + Malonyl-CoA + ACP <-> CoA + Malonyl-acyl-carrierprotein- | cytosol | 2.3.1.39, 2.3.1.85, 2.3.1.86 | fig|388739.3.peg.2486 or fig|388739.3.peg.1794 or fig|388739.3.peg.992 or fig|388739.3.peg.2484 | -
butyryl-[acyl-carrier protein]:malonyl-[acyl-carrier-protein] C-acyltransferase (decarboxylating) | Butyryl-ACP + Malonyl-acyl-carrierprotein- -> 3-Oxohexanoyl-[acp] + CO2 + ACP | cytosol | 2.3.1.179, 2.3.1.180, 2.3.1.41 | fig|388739.3.peg.126 or fig|388739.3.peg.2482 | -
(3R)-3-Hydroxyhexanoyl-[acyl-carrier-protein]:NADP+ oxidoreductase | D-3-Hydroxyhexanoyl-[acp] + NADP <-> NADPH + 3-Oxohexanoyl-[acp] | cytosol | 1.1.1.100, 2.3.1.85, 2.3.1.86 | fig|388739.3.peg.2033 or fig|388739.3.peg.2485 | -
acetyl-CoA:[acyl-carrier-protein] S-acetyltransferase | Acetyl-CoA + ACP <-> CoA + Acetyl-ACP | cytosol | 2.3.1.179, 2.3.1.180, 2.3.1.38 | fig|388739.3.peg.992 or fig|388739.3.peg.2484 | -
Acyl-[acyl-carrier-protein]:malonyl-[acyl-carrier-protein] C-acyltransferase (decarboxylating) | Acetyl-ACP + Malonyl-acyl-carrierprotein- -> CO2 + Acetoacetyl-ACP + ACP | cytosol | 2.3.1.179, 2.3.1.180, 2.3.1.41 | fig|388739.3.peg.126 or fig|388739.3.peg.2482 | -
(3R)-3-Hydroxybutanoyl-[acyl-carrier protein]:NADP+ oxidoreductase | NADP + (R)-3-Hydroxybutanoyl-[acyl-carrier protein] <-> NADPH + Acetoacetyl-ACP | cytosol | 1.1.1.100, 2.3.1.85, 2.3.1.86 | fig|388739.3.peg.2033 or fig|388739.3.peg.2485 | -
hexanoyl-[acyl-carrier protein]:malonyl-[acyl-carrier-protein] C-acyltransferase (decarboxylating) | Hexanoyl-ACP + H+ + Malonyl-acyl-carrierprotein- -> 3-oxooctanoyl-acp + CO2 + ACP | cytosol | 2.3.1.179, 2.3.1.180, 2.3.1.41 | fig|388739.3.peg.126 or fig|388739.3.peg.2482 | -
(3R)-3-Hydroxyoctanoyl-[acyl-carrier-protein]:NADP+ oxidoreductase | NADP + (R)-3-Hydroxyoctanoyl-[acyl-carrier protein] <-> NADPH + H+ + 3-oxooctanoyl-acp | cytosol | 1.1.1.100, 2.3.1.85, 2.3.1.86 | fig|388739.3.peg.2033 or fig|388739.3.peg.2485 | -
FabH | Acetyl-CoA + Malonyl-acyl-carrierprotein- -> Acetoacetyl-ACP + CoA + CO2 | cytosol | 2.3.1.180 | fig|388739.3.peg.2560 or fig|388739.3.peg.3015 | -
Decanoyl-[acyl-carrier protein]:malonyl-[acyl-carrier-protein] C-acyltransferase (decarboxylating) | Decanoyl-ACP + Malonyl-acyl-carrierprotein- -> 3-oxododecanoyl-acp + CO2 + ACP | cytosol | 2.3.1.179, 2.3.1.180, 2.3.1.41 | fig|388739.3.peg.126 or fig|388739.3.peg.2482 | -
(3R)-3-Hydroxydodecanoyl-[acyl-carrier-protein]:NADP+ oxidoreductase | D-3-Hydroxydodecanoyl-[acp] + NADP <-> NADPH + 3-oxododecanoyl-acp | cytosol | 1.1.1.100, 2.3.1.85, 2.3.1.86 | fig|388739.3.peg.2033 or fig|388739.3.peg.2485 | -
dodecanoyl-[acyl-carrier-protein]:malonyl-[acyl-carrier-protein] C-acyltransferase (decarboxylating) | Dodecanoyl-ACP + Malonyl-acyl-carrierprotein- -> 3-oxotetradecanoyl-acp + CO2 + ACP | cytosol | 2.3.1.179, 2.3.1.180, 2.3.1.41 | fig|388739.3.peg.126 or fig|388739.3.peg.2482 | -
(3R)-3-Hydroxytetradecanoyl-[acyl-carrier-protein]:NADP+ oxidoreductase | NADP + HMA <-> NADPH + 3-oxotetradecanoyl-acp | cytosol | 1.1.1.100, 2.3.1.85, 2.3.1.86 | fig|388739.3.peg.2033 or fig|388739.3.peg.2485 | -
Tetradecanoyl-[acyl-carrier protein]:malonyl-[acyl-carrier-protein] C-acyltransferase (decarboxylating) | Myristoyl-ACP + Malonyl-acyl-carrierprotein- -> CO2 + 3-oxohexadecanoyl-acp + ACP | cytosol | 2.3.1.179, 2.3.1.180, 2.3.1.41 | fig|388739.3.peg.126 or fig|388739.3.peg.2482 | -
(3R)-3-Hydroxypalmitoyl-[acyl-carrier-protein]:NADP+ oxidoreductase | R-3-hydroxypalmitoyl-acyl-carrierprotein- + NADP <-> 3-oxohexadecanoyl-acp + NADPH | cytosol | 1.1.1.100, 2.3.1.85, 2.3.1.86 | fig|388739.3.peg.2033 or fig|388739.3.peg.2485 | -
(3R)-3-Hydroxybutanoyl-[acyl-carrier-protein] hydro-lyase | (R)-3-Hydroxybutanoyl-[acyl-carrier protein] <-> But-2-enoyl-[acyl-carrier protein] + H2O | cytosol | 4.2.1.58 | fig|388739.3.peg.129 or fig|388739.3.peg.804 | -
(3R)-3-Hydroxypalmitoyl-[acyl-carrier-protein] hydro-lyase | HMA <-> (2E)-Tetradecenoyl-[acp] + H2O | cytosol | 2.3.1.85, 2.3.1.86, 4.2.1.59 | fig|388739.3.peg.129 | -
Tetradecanoyl-[acyl-carrier protein]:malonyl-CoA C-acyltransferase(decarboxylating, oxoacyl- and enoyl-reducing) | NADH + 2 H+ + (2E)-Tetradecenoyl-[acp] -> NAD + Myristoyl-ACP | cytosol | 1.3.1.9, 2.3.1.86 | fig|388739.3.peg.122 or fig|388739.3.peg.1049 | -
(3R)-3-Hydroxybutanoyl-[acyl-carrier-protein] hydro-lyase | D-3-Hydroxyhexanoyl-[acp] <-> (2E)-Hexenoyl-[acp] + H2O | cytosol | 2.3.1.85, 2.3.1.86, 4.2.1.58 | fig|388739.3.peg.129 or fig|388739.3.peg.804 | -
Palmitate:CoA ligase (AMP-forming) | ATP + CoA + Palmitate -> PPi + AMP + H+ + Palmitoyl-CoA | cytosol | 6.2.1.3 | fig|388739.3.peg.629 or fig|388739.3.peg.1409 or fig|388739.3.peg.4107 or fig|388739.3.peg.2118 or fig|388739.3.peg.4330 or fig|388739.3.peg.2396 or fig|388739.3.peg.3361 | -
(3R)-3-Hydroxybutanoyl-[acyl-carrier-protein] hydro-lyase | D-3-Hydroxydodecanoyl-[acp] <-> H2O + (2E)-Dodecenoyl-[acp] | cytosol | 2.3.1.85, 2.3.1.86, 4.2.1.58 | fig|388739.3.peg.129 or fig|388739.3.peg.804 | -
Dodecanoyl-[acyl-carrier protein]:malonyl-CoA C-acyltransferase(decarboxylating, oxoacyl- and enoyl-reducing) | (2E)-Dodecenoyl-[acp] + NADH + 2 H+ -> Dodecanoyl-ACP + NAD | cytosol | 1.3.1.9, 2.3.1.86 | fig|388739.3.peg.122 or fig|388739.3.peg.1049 | -
Acetyl-CoA:carbon-dioxide ligase (ADP-forming) | ATP + Acetyl-CoA + H2CO3 -> ADP + Phosphate + H+ + Malonyl-CoA | cytosol | 6.4.1.2 | fig|388739.3.peg.2019 or fig|388739.3.peg.1487 | -
Hexadecanoyl-[acyl-carrier protein]:malonyl-CoA C-acyltransferase(decarboxylating, oxoacyl- and enoyl-reducing) | (2E)-Hexadecenoyl-[acp] + NADH + H+ -> NAD + hexadecanoyl-acp | cytosol | 1.3.1.9, 2.3.1.86 | fig|388739.3.peg.122 or fig|388739.3.peg.1049 | -
(3R)-3-Hydroxybutanoyl-[acyl-carrier-protein] hydro-lyase | (R)-3-Hydroxydecanoyl-[acyl-carrier protein] <-> H2O + H+ + (2E)-Decenoyl-[acp] | cytosol | 2.3.1.85, 2.3.1.86, 4.2.1.58 | fig|388739.3.peg.129 | -
decenoyl-[acyl-carrier-protein] delta2-trans-delta3-cis-isomerase | (2E)-Decenoyl-[acp] <-> cis-3-Decenoyl-[acyl-carrier protein] | cytosol | 5.3.3.14 | fig|388739.3.peg.129 or fig|388739.3.peg.129 | -

Genes: fig|388739.3.peg.804, fig|388739.3.peg.129, fig|388739.3.peg.126, fig|388739.3.peg.2482, fig|388739.3.peg.122, fig|388739.3.peg.1049, fig|388739.3.peg.2560, fig|388739.3.peg.3015, fig|388739.3.peg.2486, fig|388739.3.peg.1794, fig|388739.3.peg.2033, fig|388739.3.peg.2485, fig|388739.3.peg.992, fig|388739.3.peg.2484, fig|388739.3.peg.629, fig|388739.3.peg.1409, fig|388739.3.peg.4107, fig|388739.3.peg.2118, fig|388739.3.peg.4330, fig|388739.3.peg.2396, fig|388739.3.peg.3361, fig|388739.3.peg.2019, fig|388739.3.peg.1487